One subsystem of EMBL GEMs Campylobacter helveticus ATCC 51209, a genome-scale metabolic model of Campylobacter helveticus ATCC 51209: 8 reactions and 2 genes.
The model file names no subsystems; reactions are grouped by the subsystem or pathway that their identifiers have in BiGG, VMH, KEGG or MetaCyc, so a group may be only a fragment of its pathway.

- 2-Oxobutanoate + H+ + Pyruvate => (S)-2-Aceto-2-hydroxybutanoate + CO2 in the cytosol. 2-aceto-2-hydroxybutanoate synthase (EC 2.2.1.6), no gene assigned.
- (S)-2-Aceto-2-hydroxybutanoate + H+ + NADPH <=> (R)-2,3-Dihydroxy-3-methylpentanoate + NADP+ in the cytosol. Ketol-acid reductoisomerase (2-Acetolactate) (EC 1.1.1.86), encoded by ilvC [WP_082199718_1].
- (R)-2,3-Dihydroxy-3-methylpentanoate => (S)-3-Methyl-2-oxopentanoate + H2O in the cytosol. Dihydroxy-acid dehydratase (2,3-dihydroxy-3-methylpentanoate) (EC 4.2.1.9), no gene assigned.
- 2-Oxoglutarate + L-Isoleucine <=> (S)-3-Methyl-2-oxopentanoate + L-Glutamate in the cytosol. Isoleucine transaminase (EC 2.6.1.42), encoded by ilvE [WP_082200545_1].
- 4-Methyl-2-oxopentanoate + L-Glutamate => 2-Oxoglutarate + L-Leucine in the cytosol. Leucine transaminase (irreversible) (EC 2.6.1.67), encoded by ilvE [WP_082200545_1].
- 2-Oxoglutarate + L-Valine <=> 3-Methyl-2-oxobutanoate + L-Glutamate in the cytosol. Valine transaminase (EC 2.6.1.6), encoded by ilvE [WP_082200545_1].
- H2O + L-Leucine + NAD+ <=> 4-Methyl-2-oxopentanoate + H+ + NADH + Ammonium in the cytosol. L leucine dehydrogenase (EC 1.4.1.9), no gene assigned.
- (R)-2,3-Dihydroxy-3-methylbutanoate + NADP+ <=> (S)-2-Acetolactate + H+ + NADPH in the cytosol. Ketol-acid reductoisomerase (2,3-dihydroxy-3-methylbutanoate) (EC 1.1.1.86), encoded by ilvC [WP_082199718_1].

Genes: ilvE, ilvC

Subsystem: Valine, leucine, and isoleucine metabolism